EMBL GEMs Psychroserpens jangbogonensis PAMC 27130: Pentose phosphate pathway
Organism: Psychroserpens jangbogonensis PAMC 27130
7 reactions and 6 genes.
The model file names no subsystems; reactions are grouped by the subsystem or pathway that their identifiers have in BiGG, VMH, KEGG or MetaCyc, so a group may be only a fragment of its pathway.

reaction | equation | compartment | EC | gene rule | PMID
Sedoheptulose 1,7-bisphosphate D-glyceraldehyde-3-phosphate-lyase | Sedoheptulose 1,7-bisphosphate ⇌ Dihydroxyacetone phosphate + D-Erythrose 4-phosphate | cytosol | 4.1.2.13 | WP_033960128.1 | -
Transaldolase | Glyceraldehyde 3-phosphate + Sedoheptulose 7-phosphate ⇌ D-Erythrose 4-phosphate + D-Fructose 6-phosphate | cytosol | 2.2.1.2 | WP_033961963.1 | -
Transketolase | D-Erythrose 4-phosphate + D-Xylulose 5-phosphate ⇌ D-Fructose 6-phosphate + Glyceraldehyde 3-phosphate | cytosol | 2.2.1.1 | WP_033955922.1 and WP_033955923.1 | -
Transketolase | Alpha-D-Ribose 5-phosphate + D-Xylulose 5-phosphate ⇌ Glyceraldehyde 3-phosphate + Sedoheptulose 7-phosphate | cytosol | 2.2.1.1 | WP_033955922.1 and WP_033955923.1 | -
Glucose 6 phosphate isomerase | D-Glucose 6-phosphate ⇌ Beta D glucose 6 phosphate | cytosol | 5.3.1.9 | - | -
Ribose-5-phosphate isomerase | Alpha-D-Ribose 5-phosphate ⇌ D-Ribulose 5-phosphate | cytosol | 5.3.1.6 | WP_033959493.1 | -
Ribulose 5-phosphate 3-epimerase | D-Ribulose 5-phosphate ⇌ D-Xylulose 5-phosphate | cytosol | 5.1.3.1 | WP_033960118.1 | -

Genes: WP_033960128.1, WP_033960118.1, WP_033959493.1, WP_033961963.1, WP_033955922.1, WP_033955923.1